PlantSEED subsystem: Cyclopropane and cyclopropene fatty acids biosynthesis

Organism: Ricinus communis. PlantSEED functional roles with their genes and reactions; genes were assigned by protein similarity to curated Arabidopsis enzymes.

Cyclopropane-fatty-acyl-phospholipid synthase (EC 2.1.1.79), plant type
  genes: 29981.m000573, 28713.m000157, 29981.m000572, 30008.m000831, 30008.m000832
  S-Adenosyl-L-methionine + Phospholipid-Olefinic-Fatty-Acids <=> S-Adenosyl-homocysteine + H+ + Phospholipid-Cyclopropane-Fatty-Acids
  S-Adenosyl-L-methionine + Oleate <=> S-Adenosyl-homocysteine + H+ + dihydrosterculate

Class: Fatty acids

MetaCyc pathways covered: sterculate biosynthesis; cyclopropane fatty acid (CFA) biosynthesis